Organism: Vicugna pacos. Proteins placed by automatic annotation (unreviewed entries).

Member. Genes: INPP4B (A0A6J3BPJ2)
  1D-myo-inositol 3,4-bisphosphate + H2O = 1D-myo-inositol 3-phosphate + phosphate [RHEA:43388]

Pathway: phosphatidylinositol signaling pathway (signal transduction) in Vicugna pacos.
